A KEGG organism pathway
Organism: Vreelandella olivaria (Prokaryotes > Bacteria > other Gammaproteobacteria > Vreelandella)
Projected from a reference pathway through KEGG orthologs, so not all of it need apply to this organism.

## Reaction sequence 1 (genes listed for only part of it)
(1) Palmitoyl-CoA => trans-Hexadec-2-enoyl-CoA. Palmitoyl-CoA + FAD <=> trans-Hexadec-2-enoyl-CoA + FADH2 (R01279, EC 1.3.8.7). Catalysed by acyl-CoA dehydrogenase: HORIV_22240.
(2) trans-Hexadec-2-enoyl-CoA <=> (S)-3-Hydroxyhexadecanoyl-CoA. (S)-3-Hydroxyhexadecanoyl-CoA <=> trans-Hexadec-2-enoyl-CoA + H2O (R04738, EC 4.2.1.17). Catalysed by 3-hydroxyacyl-CoA dehydrogenase / enoyl-CoA hydratase / 3-hydroxybutyryl-CoA epimerase / enoyl-CoA isomerase: HORIV_42720.
(3) (S)-3-Hydroxyhexadecanoyl-CoA <=> 3-Oxopalmitoyl-CoA. (S)-3-Hydroxyhexadecanoyl-CoA + NAD+ <=> 3-Oxopalmitoyl-CoA + NADH + H+ (R04737, EC 1.1.1.35). Catalysed by 3-hydroxyacyl-CoA dehydrogenase / enoyl-CoA hydratase / 3-hydroxybutyryl-CoA epimerase / enoyl-CoA isomerase: HORIV_42720.
(4) 3-Oxopalmitoyl-CoA <=> Tetradecanoyl-CoA + Acetyl-CoA. Tetradecanoyl-CoA + Acetyl-CoA <=> CoA + 3-Oxopalmitoyl-CoA (R03991, EC 2.3.1.16). Catalysed by acetyl-CoA acyltransferase: HORIV_42710.
(5) Tetradecanoyl-CoA => trans-Tetradec-2-enoyl-CoA. Tetradecanoyl-CoA + FAD <=> trans-Tetradec-2-enoyl-CoA + FADH2 (R03990, EC 1.3.8.7). Catalysed by acyl-CoA dehydrogenase: HORIV_22240.
(6) trans-Tetradec-2-enoyl-CoA <=> (S)-3-Hydroxytetradecanoyl-CoA. (S)-3-Hydroxytetradecanoyl-CoA <=> trans-Tetradec-2-enoyl-CoA + H2O (R04740, EC 4.2.1.17). Catalysed by 3-hydroxyacyl-CoA dehydrogenase / enoyl-CoA hydratase / 3-hydroxybutyryl-CoA epimerase / enoyl-CoA isomerase: HORIV_42720.
(7) (S)-3-Hydroxytetradecanoyl-CoA <=> 3-Oxotetradecanoyl-CoA. (S)-3-Hydroxytetradecanoyl-CoA + NAD+ <=> 3-Oxotetradecanoyl-CoA + NADH (R04739, EC 1.1.1.35). Catalysed by 3-hydroxyacyl-CoA dehydrogenase / enoyl-CoA hydratase / 3-hydroxybutyryl-CoA epimerase / enoyl-CoA isomerase: HORIV_42720.
(8) 3-Oxotetradecanoyl-CoA <=> Lauroyl-CoA + Acetyl-CoA. Lauroyl-CoA + Acetyl-CoA <=> CoA + 3-Oxotetradecanoyl-CoA (R03858, EC 2.3.1.16). Catalysed by acetyl-CoA acyltransferase: HORIV_42710.
(9) Lauroyl-CoA => 2-trans-Dodecenoyl-CoA. Lauroyl-CoA + FAD <=> 2-trans-Dodecenoyl-CoA + FADH2 (R03857, EC 1.3.8.7). Catalysed by acyl-CoA dehydrogenase: HORIV_22240.
(10) 2-trans-Dodecenoyl-CoA <=> (S)-3-Hydroxydodecanoyl-CoA. (S)-3-Hydroxydodecanoyl-CoA <=> 2-trans-Dodecenoyl-CoA + H2O (R04170, EC 4.2.1.17). Catalysed by 3-hydroxyacyl-CoA dehydrogenase / enoyl-CoA hydratase / 3-hydroxybutyryl-CoA epimerase / enoyl-CoA isomerase: HORIV_42720.
(11) (S)-3-Hydroxydodecanoyl-CoA <=> 3-Oxododecanoyl-CoA. (S)-3-Hydroxydodecanoyl-CoA + NAD+ <=> 3-Oxododecanoyl-CoA + NADH + H+ (R04741, EC 1.1.1.35). Catalysed by 3-hydroxyacyl-CoA dehydrogenase / enoyl-CoA hydratase / 3-hydroxybutyryl-CoA epimerase / enoyl-CoA isomerase: HORIV_42720.
(12) 3-Oxododecanoyl-CoA <=> Decanoyl-CoA + Acetyl-CoA. Decanoyl-CoA + Acetyl-CoA <=> CoA + 3-Oxododecanoyl-CoA (R04742, EC 2.3.1.16). Catalysed by acetyl-CoA acyltransferase: HORIV_42710.
(13) Decanoyl-CoA => trans-Dec-2-enoyl-CoA. Decanoyl-CoA + FAD <=> trans-Dec-2-enoyl-CoA + FADH2 (R04754, EC 1.3.8.7). Catalysed by acyl-CoA dehydrogenase: HORIV_22240.
(14) trans-Dec-2-enoyl-CoA <=> (S)-Hydroxydecanoyl-CoA. (S)-Hydroxydecanoyl-CoA <=> trans-Dec-2-enoyl-CoA + H2O (R04744, EC 4.2.1.17). Catalysed by 3-hydroxyacyl-CoA dehydrogenase / enoyl-CoA hydratase / 3-hydroxybutyryl-CoA epimerase / enoyl-CoA isomerase: HORIV_42720.
(15) (S)-Hydroxydecanoyl-CoA <=> 3-Oxodecanoyl-CoA. Reaction R04743. No gene is listed for this step.
(16) 3-Oxodecanoyl-CoA <=> Octanoyl-CoA + Acetyl-CoA. Octanoyl-CoA + Acetyl-CoA <=> CoA + 3-Oxodecanoyl-CoA (R03778, EC 2.3.1.16). Catalysed by acetyl-CoA acyltransferase: HORIV_42710.
(17) Octanoyl-CoA => trans-Oct-2-enoyl-CoA. Octanoyl-CoA + FAD <=> trans-Oct-2-enoyl-CoA + FADH2 (R03777, EC 1.3.8.7). Catalysed by acyl-CoA dehydrogenase: HORIV_22240.
(18) trans-Oct-2-enoyl-CoA <=> (S)-3-Hydroxyoctanoyl-CoA. (S)-3-Hydroxyoctanoyl-CoA <=> trans-Oct-2-enoyl-CoA + H2O (R04746, EC 4.2.1.17). Catalysed by 3-hydroxyacyl-CoA dehydrogenase / enoyl-CoA hydratase / 3-hydroxybutyryl-CoA epimerase / enoyl-CoA isomerase: HORIV_42720.
(19) (S)-3-Hydroxyoctanoyl-CoA <=> 3-Oxooctanoyl-CoA. (S)-3-Hydroxyoctanoyl-CoA + NAD+ <=> 3-Oxooctanoyl-CoA + NADH + H+ (R04745, EC 1.1.1.35). Catalysed by 3-hydroxyacyl-CoA dehydrogenase / enoyl-CoA hydratase / 3-hydroxybutyryl-CoA epimerase / enoyl-CoA isomerase: HORIV_42720.
(20) 3-Oxooctanoyl-CoA <=> Hexanoyl-CoA + Acetyl-CoA. Hexanoyl-CoA + Acetyl-CoA <=> CoA + 3-Oxooctanoyl-CoA (R04747, EC 2.3.1.16). Catalysed by acetyl-CoA acyltransferase: HORIV_42710.
(21) Hexanoyl-CoA => trans-Hex-2-enoyl-CoA. Hexanoyl-CoA + FAD <=> trans-Hex-2-enoyl-CoA + FADH2 (R04751, EC 1.3.8.7). Catalysed by acyl-CoA dehydrogenase: HORIV_22240.
(22) trans-Hex-2-enoyl-CoA <=> (S)-Hydroxyhexanoyl-CoA. (S)-Hydroxyhexanoyl-CoA <=> trans-Hex-2-enoyl-CoA + H2O (R04749, EC 4.2.1.17). Catalysed by 3-hydroxyacyl-CoA dehydrogenase / enoyl-CoA hydratase / 3-hydroxybutyryl-CoA epimerase / enoyl-CoA isomerase: HORIV_42720.
(23) (S)-Hydroxyhexanoyl-CoA <=> 3-Oxohexanoyl-CoA. (S)-Hydroxyhexanoyl-CoA + NAD+ <=> 3-Oxohexanoyl-CoA + NADH + H+ (R04748, EC 1.1.1.35). Catalysed by 3-hydroxyacyl-CoA dehydrogenase / enoyl-CoA hydratase / 3-hydroxybutyryl-CoA epimerase / enoyl-CoA isomerase: HORIV_42720.
(24) 3-Oxohexanoyl-CoA <=> Butanoyl-CoA + Acetyl-CoA. Acetyl-CoA + Butanoyl-CoA <=> CoA + 3-Oxohexanoyl-CoA (R01177, EC 2.3.1.16, 2.3.1.9). Catalysed by acetyl-CoA C-acetyltransferase: HORIV_38600, atoB (HORIV_04850), thlA (HORIV_43220); acetyl-CoA acyltransferase: HORIV_42710.
(25) Butanoyl-CoA => Crotonoyl-CoA. Butanoyl-CoA + FAD <=> FADH2 + Crotonoyl-CoA (R01175, EC 1.3.8.7). Catalysed by acyl-CoA dehydrogenase: HORIV_22240.
(26) Crotonoyl-CoA <=> (S)-3-Hydroxybutanoyl-CoA. (S)-3-Hydroxybutanoyl-CoA <=> Crotonoyl-CoA + H2O (R03026, EC 4.2.1.17). Catalysed by 3-hydroxyacyl-CoA dehydrogenase / enoyl-CoA hydratase / 3-hydroxybutyryl-CoA epimerase / enoyl-CoA isomerase: HORIV_42720.
(27) (S)-3-Hydroxybutanoyl-CoA <=> Acetoacetyl-CoA. (S)-3-Hydroxybutanoyl-CoA + NAD+ <=> Acetoacetyl-CoA + NADH + H+ (R01975, EC 1.1.1.35). Catalysed by 3-hydroxyacyl-CoA dehydrogenase / enoyl-CoA hydratase / 3-hydroxybutyryl-CoA epimerase / enoyl-CoA isomerase: HORIV_42720.
(28) Acetoacetyl-CoA <=> Acetyl-CoA. 2 Acetyl-CoA <=> CoA + Acetoacetyl-CoA (R00238, EC 2.3.1.16, 2.3.1.9). Catalysed by acetyl-CoA C-acetyltransferase: HORIV_38600, atoB, thlA; acetyl-CoA acyltransferase: HORIV_42710.

## Further reactions
- Hexadecanoic acid <=> Palmitoyl-CoA. ATP + Hexadecanoic acid + CoA <=> AMP + Palmitoyl-CoA + Diphosphate (R01280, EC 6.2.1.3). Catalysed by long-chain-fatty-acid---CoA ligase: fadD-1 (HORIV_43620), HORIV_34030.
- (S)-3-Hydroxybutanoyl-CoA <=> (R)-3-Hydroxybutanoyl-CoA (R03276, EC 5.1.2.3). Catalysed by 3-hydroxyacyl-CoA dehydrogenase / enoyl-CoA hydratase / 3-hydroxybutyryl-CoA epimerase / enoyl-CoA isomerase: HORIV_42720.
- Glutaryl-CoA => Crotonoyl-CoA. Glutaryl-CoA + FAD <=> FADH2 + Crotonoyl-CoA + CO2 (R02487, EC 1.3.8.6). Catalysed by glutaryl-CoA dehydrogenase: HORIV_10570.
- cis,cis-3,6-Dodecadienoyl-CoA <=> trans,cis-Lauro-2,6-dienoyl-CoA (R04756, EC 5.3.3.8). Catalysed by 3-hydroxyacyl-CoA dehydrogenase / enoyl-CoA hydratase / 3-hydroxybutyryl-CoA epimerase / enoyl-CoA isomerase: HORIV_42720.
- Primary alcohol <=> Aldehyde. Primary alcohol + NAD+ <=> Aldehyde + NADH + H+ (R00623, EC 1.1.1.1). Catalysed by S-(hydroxymethyl)glutathione dehydrogenase / alcohol dehydrogenase: HORIV_51260, HORIV_51270; alcohol dehydrogenase, propanol-preferring: adhA (HORIV_53070).
- Aldehyde <=> Fatty acid. Aldehyde + NAD+ + H2O <=> Fatty acid + NADH + H+ (R00631, EC 1.2.1.3). Catalysed by aldehyde dehydrogenase (NAD+): HORIV_72090, HORIV_70330.
- Oxidized rubredoxin => Reduced rubredoxin. 2 Reduced rubredoxin + NAD+ + H+ <=> 2 Oxidized rubredoxin + NADH (R02000, EC 1.18.1.1). Catalysed by rubredoxin---NAD+ reductase: rubB (HORIV_72020).

Name of this pathway: Fatty acid degradation - Vreelandella olivaria
KEGG pathway hol00071
Class: Metabolism > Lipid metabolism

## Modules complete in this genome
- beta-Oxidation, acyl-CoA synthesis (M00086)
- beta-Oxidation (M00087)
